Lipid metabolism > fatty acid biosynthesis > acetyl-CoA carboxylation
Amborella trichopoda, MapMan bin assignment (PLAZA 5.0)

Identifier: 5.1.3
Parent bin: Lipid metabolism > fatty acid biosynthesis
Child terms with annotated genes: Lipid metabolism > fatty acid biosynthesis > acetyl-CoA carboxylation > monomeric acetyl-CoA carboxylase (1); Lipid metabolism > fatty acid biosynthesis > acetyl-CoA carboxylation > polymeric acetyl-CoA carboxylase complex (8)

Lipid metabolism > fatty acid biosynthesis > acetyl-CoA carboxylation > monomeric acetyl-CoA carboxylase (1):
- ATR0564G238

Lipid metabolism > fatty acid biosynthesis > acetyl-CoA carboxylation > polymeric acetyl-CoA carboxylase complex (8):
ATR0064G004, ATR0215G023, ATR0307G055, ATR0594G024, ATR0618G266, ATR0626G336, ATR0680G246, ATR1156G063
